Organism: Batrachochytrium dendrobatidis JAM81. Proteins placed by automatic annotation (unreviewed entries).

Sub-pathway: isopentenyl diphosphate from (R)-mevalonate
Step 1 of 3: mevalonate kinase (EC 2.7.1.36). Genes: BATDEDRAFT_25423 (F4P4G0)
  (R)-mevalonate + ATP = (R)-5-phosphomevalonate + ADP + H(+) [RHEA:17065]
Step 2 of 3: phosphomevalonate kinase (EC 2.7.4.2). Genes: BATDEDRAFT_85192 (F4NVC9)
  (R)-5-phosphomevalonate + ATP = (R)-5-diphosphomevalonate + ADP [RHEA:16341]

Not placed at a step:
Other members. Genes: BATDEDRAFT_34422 (F4NW69)

Pathway: isopentenyl diphosphate biosynthesis via mevalonate pathway (isoprenoid biosynthesis) in Batrachochytrium dendrobatidis JAM81.
